RNA biosynthesis > RNA polymerase II-dependent transcription > SAGA transcription co-activator complex > TAF10 component
Ostreococcus lucimarinus, MapMan bin assignment (Mercator4 X4, Ensembl Plants 39)

Identifier: 15.3.5.16
Parent bin: RNA biosynthesis > RNA polymerase II-dependent transcription > SAGA transcription co-activator complex

Genes assigned to this bin (1):
- OSTLU_9028 (predicted protein)
